Organism: Xenorhabdus khoisanae. Proteins placed by automatic annotation (unreviewed entries).

Sub-pathway: L-cysteine from L-serine
Step 1 of 2: serine O-acetyltransferase (EC 2.3.1.30). Genes: cysE (AB204_18575, A0A0J5IKE9)
  L-serine + acetyl-CoA = O-acetyl-L-serine + CoA [RHEA:24560]
Step 2 of 2: cysteine synthase (EC 2.5.1.47). Genes: cysM (AB204_01285, A0A0J5IUN2), AB204_01310 (A0A0J5IUN7)
  O-acetyl-L-serine + hydrogen sulfide = L-cysteine + acetate [RHEA:14829]

Pathway: L-cysteine biosynthesis (amino-acid biosynthesis) in Xenorhabdus khoisanae.
